Organism: Mus musculus (translated from human by orthology)

Regulation collected from pathway and interaction resources:
Hif1a (Hypoxia-inducible factor 1-alpha) regulates transcription of [this gene product] [HTRIdb; PMID 19828020]
Binding partners, no direction known: Aggf1 [HINT, HPRD, SPIKE; PMID 33961781, 16189514]; Bloc1s1 [HINT, HPRD, HuRI, IntAct, Lit-BM-17, SPIKE; PMID 15102850, 22203680, 33961781, 25416956, 32296183, 17145710]; Bloc1s2 [HINT, HPRD, SPIKE; PMID 15102850, 22203680, 33961781, 17145710]; Bloc1s3 [HINT, SPIKE; PMID 15102850, 22203680, 33961781, 17145710]; Bloc1s4 [HINT, HPRD, IntAct, Lit-BM-17, SPIKE; PMID 15102850, 22203680, 33961781, 17145710]; Bloc1s5 [BioGRID, HINT, SPIKE; PMID 12019270, 15102850, 22203680, 33961781, 17145710]; [this gene product] [HINT, HPRD, IntAct, Lit-BM-17; PMID 12019270, 15102850, 16169070, 16189514, 25416956]; Cep44 [HINT, HuRI, IntAct; PMID 33961781, 32296183]; Dtnbp1 [HINT, HPRD, HuRI, IntAct, Lit-BM-17, SPIKE; PMID 15102850, 16448387, 22203680, 33961781, 32296183, 26186194, 17145710]; Eps8 [HPRD, SPIKE; PMID 16189514]; Exoc8 [HPRD, HuRI, IntAct, SPIKE; PMID 16189514, 32296183]; Insyn1 [HuRI, IntAct; PMID 32296183]; Lurap1 [HPRD, SPIKE; PMID 16189514, 17145710]; Ndc80 [HPRD, SPIKE; PMID 16189514]; Ntaq1 [HPRD, SPIKE; PMID 16189514]; Nup62 [HuRI, IntAct; PMID 25416956, 32296183]; Plekha5 [SPIKE; PMID 20936779]; Plekhf2 [HPRD, HuRI, IntAct, SPIKE; PMID 16189514, 32296183]; Ska1 [HINT, HPRD, HuRI, IntAct, SPIKE; PMID 33961781, 16189514, 25416956, 31515488, 32296183, 17145710]; Smn1 [HuRI, IntAct; PMID 25416956, 32296183]; Snapin [HINT, HPRD, SPIKE; PMID 15102850, 22203680, 33961781, 17145710]; Stx11 [HuRI, IntAct; PMID 25416956, 32296183]; Stx12 [HINT, HPRD, Lit-BM-17; PMID 10610180, 33961781]; Washc3 [HINT, HuRI, IntAct; PMID 33961781, 16189514, 31515488, 32296183]

Target: Bloc1s6
Identifier: Q9R0C0
Protein name: Biogenesis of lysosome-related organelles complex 1 subunit 6